Glycine biosynthesis in Kribbella kalugense

Class: Amino-acid biosynthesis. Proteins placed by automatic annotation (unreviewed entries).

Sub-pathway: glycine from L-serine
Step 1 of 1: glycine hydroxymethyltransferase (EC 2.1.2.1). Genes: glyA (EV650_1584, A0A4R8A0D9)
  (6R)-5,10-methylene-5,6,7,8-tetrahydrofolate + glycine + H2O = (6S)-5,6,7,8-tetrahydrofolate + L-serine [RHEA:15481]
